Pathway: Degradation of flavonoids - Flavobacterium alkalisoli
KEGG pathway fak00946
Organism: Flavobacterium alkalisoli (Prokaryotes > Bacteria > Bacteroidota > Flavobacterium)
Projected from a reference pathway through KEGG orthologs, so not all of it need apply to this organism.
Class: Metabolism > Biosynthesis of other secondary metabolites

Reactions:
- Daidzin => Daidzein. Daidzin + H2O <=> Daidzein + beta-D-Glucose (R13051, EC 3.2.1.21). Catalysed by beta-glucosidase: bglX (FUA48_10010), bglX (FUA48_10105), FUA48_15160, FUA48_15165, FUA48_15850, bglX (FUA48_00695).
- Genistin => Genistein. Genistin + H2O <=> Genistein + beta-D-Glucose (R13052, EC 3.2.1.21). Catalysed by beta-glucosidase: bglX, FUA48_15160, FUA48_15165, FUA48_15850.
- Isoquercitrin => Quercetin. Isoquercitrin + H2O <=> Quercetin + beta-D-Glucose (R13065, EC 3.2.1.21). Catalysed by beta-glucosidase: bglX, FUA48_15160, FUA48_15165, FUA48_15850.
- Naringenin 7-O-beta-D-glucoside => Naringenin. Naringenin 7-O-beta-D-glucoside + H2O <=> Naringenin + beta-D-Glucose (R13081, EC 3.2.1.21). Catalysed by beta-glucosidase: bglX, FUA48_15160, FUA48_15165, FUA48_15850.
